# Cell cycle organisation > organelle division > plastid division

Organism: Micromonas commoda
Source: MapMan bin assignment (PLAZA 5.0)

Cell cycle organisation > organelle division > plastid division > FtsZ prokaryotic-tubulin filaments (2):
- MCO11G402
- MCO07G335

Cell cycle organisation > organelle division > plastid division > FtsZ ring placement (2):
MCO05G507, MCO05G609

Cell cycle organisation > organelle division > plastid division > dynamin-like protein (ARC5) (1):
MCO03G066

Cell cycle organisation > organelle division > plastid division > regulatory protein (GC1/SulA) (2):
- MCO05G212
- MCO16G248

Cell cycle organisation > organelle division > plastid division > plastid-nucleoid partitioning factor (YLMG1) (1):
MCO11G375

Cell cycle organisation > organelle division > plastid division > thylakoid integrity regulatory factor (FZL) (1):
MCO02G198

Cell cycle organisation > organelle division > plastid division > peptidoglycan system (4):
MCO02G081 MCO07G478 MCO12G378 MCO15G259

Identifier: 13.6.1
Parent bin: Cell cycle organisation > organelle division
Child terms with annotated genes: Cell cycle organisation > organelle division > plastid division > FtsZ prokaryotic-tubulin filaments (2); Cell cycle organisation > organelle division > plastid division > FtsZ ring placement (2); Cell cycle organisation > organelle division > plastid division > dynamin-like protein (ARC5) (1); Cell cycle organisation > organelle division > plastid division > regulatory protein (GC1/SulA) (2); Cell cycle organisation > organelle division > plastid division > plastid-nucleoid partitioning factor (YLMG1) (1); Cell cycle organisation > organelle division > plastid division > thylakoid integrity regulatory factor (FZL) (1); Cell cycle organisation > organelle division > plastid division > peptidoglycan system (4)
